RNA biosynthesis > RNA polymerase II-dependent transcription > transcription co-activation > MEDIATOR complex > head module > component MED11
Anthoceros agrestis, MapMan bin assignment (PLAZA 5.0)

Identifier: 15.3.4.4.1.3
Parent bin: RNA biosynthesis > RNA polymerase II-dependent transcription > transcription co-activation > MEDIATOR complex > head module

Genes assigned to this bin (1):
- AagrBONN_evm.TU.Sc2ySwM_228.3334
